Pathway: RNA polymerase - Peptoclostridium acidaminophilum
KEGG pathway eac03020
Organism: Peptoclostridium acidaminophilum (Prokaryotes > Bacteria > Clostridia > Peptoclostridium)
Projected from a reference pathway through KEGG orthologs, so not all of it need apply to this organism.
Class: Genetic Information Processing > Transcription

Genes
  rpoB (EAL2_c01490): DNA-directed RNA polymerase subunit beta [K03043; EC 2.7.7.6]
  rpoC (EAL2_c01500): DNA-directed RNA polymerase subunit beta' [K03046; EC 2.7.7.6]
  rpoA (EAL2_c01860): DNA-directed RNA polymerase subunit alpha [K03040; EC 2.7.7.6]
  EAL2_c14770: hypothetical protein [K03060; EC 2.7.7.6]
